Organism: Pisum sativum
Source: MapMan bin assignment (PLAZA 5.0)

Genes assigned to this bin (1):
- Psat6g225000

MapMan bin: Protein biosynthesis > organelle machinery > plastidial ribosome > large ribosomal subunit proteome > component psRPL15
Identifier: 17.7.2.1.13
Parent bin: Protein biosynthesis > organelle machinery > plastidial ribosome > large ribosomal subunit proteome
